L-methionine biosynthesis via salvage pathway in Absicoccus porci

Class: Amino-acid biosynthesis. Proteins placed by automatic annotation (unreviewed entries).

Other members. Genes: EDX97_10450 (A0A3N0HXK3)
